Organism: Flavobacterium seoulense. Proteins placed by automatic annotation (unreviewed entries).

Sub-pathway: lipid IV(A) from (3R)-3-hydroxytetradecanoyl-[acyl-carrier-protein] and UDP-N-acetyl-alpha-D-glucosamine
Step 2 of 6: UDP-3-O-acyl-N-acetylglucosamine deacetylase (EC 3.5.1.108); 3-hydroxyacyl-[acyl-carrier-protein] dehydratase (EC 4.2.1.59). Genes: lpxC (FEM21_30650, A0A066WSG4)
  a UDP-3-O-[(3R)-3-hydroxyacyl]-N-acetyl-alpha-D-glucosamine + H2O = a UDP-3-O-[(3R)-3-hydroxyacyl]-alpha-D-glucosamine + acetate [RHEA:67816]
  a (3R)-hydroxyacyl-[ACP] = a (2E)-enoyl-[ACP] + H2O [RHEA:13097]
Step 6 of 6: tetraacyldisaccharide 4'-kinase (EC 2.7.1.130). Genes: lpxK (FEM21_26000, A0A066WTT3)
  a lipid A disaccharide + ATP = a lipid IVA + ADP + H(+) [RHEA:67840]

Pathway: lipid IV(A) biosynthesis (glycolipid biosynthesis) in Flavobacterium seoulense.
